Organism: Zea mays CML52
Source: MaizeGDB_E2P2_CML52 E2P2 pathway table (computationally predicted pathway/genome database)

Reaction steps:
1. a CDP-diacylglycerol + myo-inositol => a 1-phosphatidyl-1D-myo-inositol + CMP + H+ (EC 2.7.8.11)
   enzyme: CDP-diacylglycerol--inositol 3-phosphatidyltransferase, encoded by Zm00019ab263820, Zm00019ab376500

Genes (2): Zm00019ab263820, Zm00019ab376500

This is the pathway phosphatidylinositol biosynthesis II (eukaryotes)

Identifier: PWY-7625
Synonyms: L-1-phosphatidyl-inositol biosynthesis II (eukaryotes)
Pathway class: Phosphatidylinositol Biosynthesis
Linked pathways: a CDP-diacylglycerol -> CDP-diacylglycerol biosynthesis I; myo-inositol -> myo-inositol biosynthesis
Evidence in the reference record: computational

Summary (from the reference record of this pathway):
L-1-phosphatidylinositols (PI) are glycerophospholipids that serve as a a minor component in the cytosolic side of eukaryotic cell membranes. Phosphatidylinositol lipids are known as inositides or phosphoinositides. The most common fatty acids of mammalian phosphatidylinositols are stearate in the sn-1 position and arachidonate in the sn-2 position. In eukaryotes PI is synthsized from myo-inositol and a CDP-diacylglycerol in a single step, catalyzed by the enzyme phosphatidylinositol synthase. Bacteria do not possess this enzyme. Instead, they use two enzymes - phosphatidylinositol phosphate synthase, which uses 1D-myo-inositol 3-monophosphate rather than myo-inositol as a substrate, and a phosphatase (see phosphatidylinositol biosynthesis I (bacteria)) [PMID 20798167].
